A KEGG organism pathway
Organism: Bos taurus (cow) (Eukaryotes > Animals > Mammals > Artiodactyla)
Derived from the reference map by orthology, which does not show that the pathway is active here.

Interactions and regulation (reference wiring, genes placed by orthology)
- ITPR1/ITPR3 is linked to NOS1 and CALM2 group (CALM2, CALM, CALM3, CALML5, CALML4, CALM1, CALML6, 104973792 [CALM]) via Calcium cation.
- CALM2 group activates CAMK2G group (CAMK2G, CAMK2B, CAMK2A, CAMK2D).
- CAMK2G group activates NOS1 by phosphorylation.
- CAMK2G group indirectly activates MAPK1/MAPK3.
- NOS1 is linked to MAPK1/MAPK3 and RASD1 via Nitric oxide.
- NOS1 binds NOS1AP.
- NOS1AP binds RASD1.
- RASD1 activates GNAI1 group (GNAI1, GNAI2, GNAI3, GNAO1, GNB1, GNB2, GNB3, GNB4, GNB5, GNG2, GNG3, GNG4, GNG5, GNG7, GNG8, GNG10, GNG11, GNG12, GNG14, GNG13, GNGT1, GNGT2, 104968964 [GNG5]).
- GNAI1 group indirectly activates MAPK1/MAPK3.
- MAPK1/MAPK3 activates RPS6KA5 by phosphorylation.
- RPS6KA5 activates CREB1 by phosphorylation.
- CREB1 induces expression of PER1/PER2/PER3 and FOS.
- RYR1/RYR2/RYR3 is linked to NOS1 and CALM2 group via Calcium cation.
- L-Glutamate is linked to GRIA1 group (GRIA1, GRIA2, GRIA3, GRIA4) and GRIN1 group (GRIN1, GRIN2A, GRIN2B, GRIN2C, GRIN2D) (relation type not given).
- GRIN1 group is linked to NOS1 and CALM2 group via Calcium cation.
- GRIN1 group indirectly activates CACNA1G/CACNA1H/CACNA1I.
- CACNA1G/CACNA1H/CACNA1I is linked to NOS1 and CALM2 group via Calcium cation.
- GRIA1 group indirectly activates GRIN1 group.
- GRIN1 group indirectly activates CACNA1C/CACNA1D.
- CACNA1C/CACNA1D is linked to CALM2 group and NOS1 via Calcium cation.
- NOS1 is linked to GUCY1A1 group (GUCY1A1, GUCY1A2, GUCY1B1, 112449027 [GUCY1B]) via Nitric oxide.
- GUCY1A1 group is linked to PRKG1/PRKG2 via 3',5'-Cyclic GMP.
- PRKG1/PRKG2 indirectly activates CREB1.
- ADCYAP1 activates ADCYAP1R1.
- ADCYAP1R1 activates GNAS group (GNAS, GNB1, GNB2, GNB3, GNB4, GNB5, GNG2, GNG3, GNG4, GNG5, GNG7, GNG8, GNG10, GNG11, GNG12, GNG14, GNG13, GNGT1, GNGT2, 104968964 [GNG5]).
- GNAS group activates ADCY1 group (ADCY1, ADCY2, ADCY3, ADCY4, ADCY5, ADCY6, ADCY7, ADCY8, ADCY9, ADCY10, 531747 [ADCY10]).
- ADCY1 group is linked to PRKACA/PRKACB via 3',5'-Cyclic AMP.
- PRKACA/PRKACB activates CREB1 by phosphorylation.
- PRKACA/PRKACB indirectly activates RPS6KA5.
- ADCYAP1R1 activates GNAS.
- GNAS activates ADCY1 group.
- GNAS dissociates from GNB1 group (GNB1, GNB2, GNB3, GNB4, GNB5, GNG2, GNG3, GNG4, GNG5, GNG7, GNG8, GNG10, GNG11, GNG12, GNG14, GNG13, GNGT1, GNGT2, 104968964 [GNG5]).
- GNB1 group indirectly activates MAPK1/MAPK3.
- RASD1 indirectly inhibits GNB1 group and PRKACA/PRKACB.
- Melatonin is linked to MTNR1B and MTNR1A (relation type not given).
- MTNR1B activates GNAI2 group (GNAI1, GNAI2, GNAI3, GNB1, GNB2, GNB3, GNB4, GNB5, GNG2, GNG3, GNG4, GNG5, GNG7, GNG8, GNG10, GNG11, GNG12, GNG14, GNG13, GNGT1, GNGT2, 104968964 [GNG5]) and GNAQ group (GNAQ, GNB1, GNB2, GNB3, GNB4, GNB5, GNG2, GNG3, GNG4, GNG5, GNG7, GNG8, GNG10, GNG11, GNG12, GNG14, GNG13, GNGT1, GNGT2, 104968964 [GNG5]).
- GNAI2 group inhibits ADCY1 group.
- GNAQ group activates PLCB4 group (PLCB4, PLCB1, PLCB2, PLCB3).
- PLCB4 group is linked to PRKCA/PRKCB/PRKCG via Diacylglycerol.
- MTNR1A activates GNAI2 group.
- GNAI2 group activates KCNJ3 group (KCNJ3, KCNJ6, KCNJ9, KCNJ5).

Genes
- GNG4 (100125276): guanine nucleotide-binding protein G(I)/G(S)/G(O) subunit gamma-4 [K04541]
- RYR1 (100139857): ryanodine receptor 1 [K04961]
- CALM2 (100297344): calmodulin-2 [K02183]
- GRIN1 (100336579): glutamate receptor ionotropic, NMDA 1 isoform X1 [K05208]
- 104968964: guanine nucleotide-binding protein G(I)\/G(S)\/G(O) subunit gamma-5 [K04542]
- 104973792: uncharacterized protein LOC104973792 [K02183]
- 112449027: guanylate cyclase soluble subunit beta-2-like [K12319; EC 4.6.1.2]
- FOS (280795): protein c-Fos [K04379]
- GNB1 (281201): guanine nucleotide-binding protein G(I)/G(S)/G(T) subunit beta-1 [K04536]
- GNB2 (281202): guanine nucleotide-binding protein G(I)/G(S)/G(T) subunit beta-2 [K04537]
- GNG2 (281203): guanine nucleotide-binding protein G(I)/G(S)/G(O) subunit gamma-2 [K07826]
- GNG3 (281204): guanine nucleotide-binding protein G(I)/G(S)/G(O) subunit gamma-3 [K04540]
- GUCY1A1 (281216): guanylate cyclase soluble subunit alpha-1 [K12318; EC 4.6.1.2]
- ADCY1 (281601): adenylate cyclase type 1 [K08041; EC 4.6.1.1]
- ADCY7 (281603): adenylate cyclase type 7 [K08047; EC 4.6.1.1]
- CREB1 (281713): cyclic AMP-responsive element-binding protein 1 [K05870]
- GNAI1 (281790): guanine nucleotide-binding protein G(i) subunit alpha-1 [K04630]
- GNAI2 (281791): guanine nucleotide-binding protein G(i) subunit alpha-2 [K04630]
- GNAO1 (281792): guanine nucleotide-binding protein G(o) subunit alpha [K04534]
- GNAS (281793): SCG6 (secretogranin VI) isoform SCG6 precursor [K04632]
- GNGT1 (281796): guanine nucleotide-binding protein G(T) subunit gamma-T1 [K04548]
- GNGT2 (281797): guanine nucleotide-binding protein G(I)/G(S)/G(O) subunit gamma-T2 [K04549]
- ITPR3 (281879): inositol 1,4,5-trisphosphate receptor type 3 [K04960]
- PLCB4 (281985): 1-phosphatidylinositol 4,5-bisphosphate phosphodiesterase beta-4 [K05858; EC 3.1.4.11]
- PRKCA (282001): protein kinase C alpha type [K02677; EC 2.7.11.13]
- PRKCG (282002): protein kinase C gamma type [K19663; EC 2.7.11.13]
- PRKG1 (282004): cGMP-dependent protein kinase 1 [K07376; EC 2.7.11.12]
- CAMK2G (282162): calcium/calmodulin-dependent protein kinase type II subunit gamma [K04515; EC 2.7.11.17]
- PRKACA (282322): cAMP-dependent protein kinase catalytic subunit alpha [K04345; EC 2.7.11.11]
- PRKACB (282323): cAMP-dependent protein kinase catalytic subunit beta [K04345; EC 2.7.11.11]
- PRKCB (282325): protein kinase C beta type [K19662; EC 2.7.11.13]
- CACNA1G (282411): voltage-dependent T-type calcium channel subunit alpha-1G [K04854]
- CACNA1H (282412): voltage-dependent T-type calcium channel subunit alpha-1H isoform X1 [K04855]
- CACNA1I (282413): voltage-dependent T-type calcium channel subunit alpha-1I isoform X1 [K04856]
- GUCY1B1 (282433): guanylate cyclase soluble subunit beta-1 [K12319; EC 4.6.1.2]
- GNG12 (286850): guanine nucleotide-binding protein G(I)/G(S)/G(O) subunit gamma-12 [K04347]
- GNG5 (287018): guanine nucleotide-binding protein G(I)/G(S)/G(O) subunit gamma-5 [K04542]
- PLCB1 (287026): 1-phosphatidylinositol 4,5-bisphosphate phosphodiesterase beta-1 [K05858; EC 3.1.4.11]
- ITPR1 (317697): inositol 1,4,5-trisphosphate receptor type 1 [K04958]
- ADCYAP1R1 (319095): pituitary adenylate cyclase-activating polypeptide type I receptor precursor [K04587]
- CALM (326597): calmodulin [K02183]
- MAPK1 (327672): mitogen-activated protein kinase 1 [K04371; EC 2.7.11.24]
- CACNA1D (408013): voltage-dependent L-type calcium channel subunit alpha-1D [K04851]
- CACNA1C (408015): voltage-dependent L-type calcium channel subunit alpha-1C isoform X1 [K04850]
- RPS6KA5 (504408): ribosomal protein S6 kinase alpha-5 [K04445; EC 2.7.11.1]
- ADCY5 (505740): adenylate cyclase type 5 [K08045; EC 4.6.1.1]
- RASD1 (507449): dexamethasone-induced Ras-related protein 1 [K07843]
- PLCB2 (508888): 1-phosphatidylinositol 4,5-bisphosphate phosphodiesterase beta-2 [K05858; EC 3.1.4.11]
- ADCY6 (509936): adenylate cyclase type 6 [K08046; EC 4.6.1.1]
- ADCY2 (510708): adenylate cyclase type 2 [K08042; EC 4.6.1.1]
- GNG11 (511812): guanine nucleotide-binding protein G(I)/G(S)/G(O) subunit gamma-11 [K04546]
- PER2 (512237): period circadian protein homolog 2 [K02633]
- GNB3 (513340): guanine nucleotide-binding protein G(I)/G(S)/G(T) subunit beta-3 [K07825]
- PLCB3 (515669): 1-phosphatidylinositol 4,5-bisphosphate phosphodiesterase beta-3 [K05858; EC 3.1.4.11]
- PER1 (516318): period circadian protein homolog 1 [K21944]
- GNG13 (517006): guanine nucleotide-binding protein G(I)/G(S)/G(O) subunit gamma-13 [K04547]
- CALM3 (520277): calmodulin-3 [K02183]
- CALML5 (520404): calmodulin-like protein 5 [K02183]
- KCNJ6 (520743): G protein-activated inward rectifier potassium channel 2 [K05000]
- ADCY10 (521844): adenylate cyclase type 10 isoform X1 [K11265; EC 4.6.1.1]
- GRIN2A (524212): glutamate receptor ionotropic, NMDA 2A [K05209]
- CAMK2B (525416): calcium/calmodulin-dependent protein kinase type II subunit beta [K04515; EC 2.7.11.17]
- ADCY9 (525482): adenylate cyclase type 9 [K08049; EC 4.6.1.1]
- GNB4 (525962): guanine nucleotide-binding protein subunit beta-4 [K04538]
- KCNJ3 (526088): G protein-activated inward rectifier potassium channel 1 [K04997]
- MTNR1B (528665): melatonin receptor type 1B [K04286]
- GNG14 (529425): putative guanine nucleotide-binding protein G(I)/G(S)/G(O) subunit gamma-14 [K04347]
- GRIA1 (529618): glutamate receptor 1 precursor [K05197]
- GRIA4 (529904): glutamate receptor 4 precursor [K05200]
- CAMK2A (530719): calcium/calmodulin-dependent protein kinase type II subunit alpha [K04515; EC 2.7.11.17]
- MAPK3 (531391): mitogen-activated protein kinase 3 [K04371; EC 2.7.11.24]
- 531747: adenylate cyclase type 10 isoform X7 [K11265; EC 4.6.1.1]
- CAMK2D (532713): calcium/calmodulin-dependent protein kinase type II subunit delta [K04515; EC 2.7.11.17]
- PRKG2 (533330): cGMP-dependent protein kinase 2 [K19477; EC 2.7.11.12]
- GRIA3 (534626): glutamate receptor 3 precursor [K05199]
- ADCY8 (535017): adenylate cyclase type 8 [K08048; EC 4.6.1.1]
- GRIN2C (535158): glutamate receptor ionotropic, NMDA 2C precursor [K05211]
- GNB5 (535365): guanine nucleotide-binding protein subunit beta-5 [K04539]
- ADCY3 (535603): adenylate cyclase type 3 [K08043; EC 4.6.1.1]
- NOS1 (536132): nitric oxide synthase 1 isoform X1 [K13240; EC 1.14.13.39]
- GNAQ (536654): guanine nucleotide-binding protein G(q) subunit alpha [K04634]
- RYR2 (537376): ryanodine receptor 2 isoform X1 [K04962]
- GRIN2B (537804): glutamate receptor ionotropic, NMDA 2B precursor [K05210]
- CALML4 (539277): calmodulin-like protein 4 [K02183]
- GNAI3 (539521): guanine nucleotide-binding protein G(i) subunit alpha-3 [K04630]
- NOS1AP (539686): carboxyl-terminal PDZ ligand of neuronal nitric oxide synthase protein [K16513]
- KCNJ5 (539844): G protein-activated inward rectifier potassium channel 4 [K04999]
- RYR3 (539899): ryanodine receptor 3 [K04963]
- MTNR1A (539948): melatonin receptor type 1A [K04285]
- GUCY1A2 (613600): guanylate cyclase soluble subunit alpha-2 [K12318; EC 4.6.1.2]
- GNG10 (613930): guanine nucleotide-binding protein G(I)/G(S)/G(O) subunit gamma-10 [K04545]
- PER3 (614154): LOW QUALITY PROTEIN: period circadian protein homolog 3 [K21945]
- GRIA2 (614283): glutamate receptor 2 isoform 1 precursor [K05198]
- KCNJ9 (614969): G protein-activated inward rectifier potassium channel 3 [K05002]
- ADCYAP1 (615187): pituitary adenylate cyclase-activating polypeptide precursor [K05262]
- CALM1 (617095): calmodulin-1 [K02183]
- CALML6 (617412): LOW QUALITY PROTEIN: calmodulin-like protein 6 [K02183]
- GRIN2D (618181): glutamate receptor ionotropic, NMDA 2D [K05212]
- GNG7 (618399): guanine nucleotide-binding protein G(I)/G(S)/G(O) subunit gamma-7 [K04543]
- GNG8 (618470): guanine nucleotide-binding protein G(I)/G(S)/G(O) subunit gamma-8 [K04544]
- ADCY4 (788151): adenylate cyclase type 4 [K08044; EC 4.6.1.1]

Compounds on the reference map, across all species
L-Glutamate; Calcium cation; Diacylglycerol; Potassium cation; Nitric oxide; 3',5'-Cyclic AMP; 3',5'-Cyclic GMP; Sodium cation; Melatonin

Name of this pathway: Circadian entrainment - Bos taurus (cow)
KEGG pathway bta04713
Class: Organismal Systems > Environmental adaptation

Circadian entrainment is a fundamental property by which the period of the internal biological clock is entrained by recurring exogenous signals, such that the organism's endocrine and behavioral rhythms are synchronized to environmental cues. In mammals, a master clock is located in the suprachiasmatic nuclei (SCN) of the hypothalamus and may synchronize circadian oscillators in peripheral tissues. Light signal is the dominant synchronizer for master SCN clock. Downstream from the retina, glutamate and PACAP are released and trigger the activation of signal transduction cascades, including CamKII and nNOS activity, cAMP- and cGMP-dependent protein kinases, and mitogen-activated protein kinase (MAPK). Of non-photic entrainment, important phase shifting capabilities have been found for melatonin, which inhibits light-induced phase shifts through inhibition of adenylate cyclase (AC). Multiple entrainment pathways converge into CREB regulation. In turn, phosphorylated CREB activates clock gene expression.

Related pathways
- MAPK signaling pathway; Circadian rhythm

References
- Brown TM and Piggins HD. Electrophysiology of the suprachiasmatic circadian clock. Prog Neurobiol 82:229-55 (2007) doi:10.1016/j.pneurobio.2007.05.002
- Dickson L and Finlayson K. VPAC and PAC receptors: From ligands to function. Pharmacol Ther 121:294-316 (2009) doi:10.1016/j.pharmthera.2008.11.006
- Golombek DA and Rosenstein RE. Physiology of circadian entrainment. Physiol Rev 90:1063-102 (2010) doi:10.1152/physrev.00009.2009
- Dubocovich ML and Markowska M. Functional MT1 and MT2 melatonin receptors in mammals. Endocrine 27:101-10 (2005) doi:10.1385/ENDO:27:2:101
- Dubocovich ML et al. International Union of Basic and Clinical Pharmacology. LXXV. Nomenclature, classification, and pharmacology of G protein-coupled melatonin receptors. Pharmacol Rev 62:343-80 (2010) doi:10.1124/pr.110.002832
- Hardeland R. Melatonin: signaling mechanisms of a pleiotropic agent. Biofactors 35:183-92 (2009) doi:10.1002/biof.23
- Golombek DA et al. From light to genes: moving the hands of the circadian clock. Front Biosci 8:s285-93 (2003) doi:10.2741/1038
- Mertens I et al. PACAP and PDF signaling in the regulation of mammalian and insect circadian rhythms. Peptides 28:1775-83 (2007) doi:10.1016/j.peptides.2007.05.005
- Kim DY et al. Voltage-gated calcium channels play crucial roles in the glutamate-induced phase shifts of the rat suprachiasmatic circadian clock. Eur J Neurosci 21:1215-22 (2005) doi:10.1111/j.1460-9568.2005.03950.x
- Agostino PV et al. Diurnal, circadian and photic regulation of calcium/calmodulin-dependent kinase II and neuronal nitric oxide synthase in the hamster suprachiasmatic nuclei. Neurochem Int 44:617-25 (2004) doi:10.1016/j.neuint.2003.09.005
- Ferreyra GA and Golombek DA. Rhythmicity of the cGMP-related signal transduction pathway in the mammalian circadian system. Am J Physiol Regul Integr Comp Physiol 280:R1348-55 (2001) doi:10.1152/ajpregu.2001.280.5.R1348
- Butcher GQ et al. Light stimulates MSK1 activation in the suprachiasmatic nucleus via a PACAP-ERK/MAP kinase-dependent mechanism. J Neurosci 25:5305-13 (2005) doi:10.1523/JNEUROSCI.4361-04.2005
- Hamada T et al. Differential expression patterns of inositol trisphosphate receptor types 1 and 3 in the rat suprachiasmatic nucleus. Brain Res 838:131-5 (1999) doi:10.1016/S0006-8993(99)01719-9
- Diaz-Munoz M et al. Circadian modulation of the ryanodine receptor type 2 in the SCN of rodents. Neuroreport 10:481-6 (1999) doi:10.1097/00001756-199902250-00007
- Fang M et al. Dexras1: a G protein specifically coupled to neuronal nitric oxide synthase via CAPON. Neuron 28:183-93 (2000) doi:10.1016/S0896-6273(00)00095-7
- Takahashi H et al. Mouse dexamethasone-induced RAS protein 1 gene is expressed in a circadian rhythmic manner in the suprachiasmatic nucleus. Brain Res Mol Brain Res 110:1-6 (2003) doi:10.1016/S0169-328X(02)00543-0
- Cheng HY et al. The molecular gatekeeper Dexras1 sculpts the photic responsiveness of the mammalian circadian clock. J Neurosci 26:12984-95 (2006) doi:10.1523/JNEUROSCI.4253-06.2006
